EMBL GEMs Microlunatus soli DSM 21800: genome-scale metabolic model of Microlunatus soli DSM 21800
Built automatically with CarveMe from the RefSeq genome (Machado et al. 2018, PMID 30192979).

The model has 1604 reactions, 1131 metabolites and 1057 genes. Metabolites by compartment: cytosol 821, extracellular space 158, periplasm 152.
The model file names no subsystems; reactions are grouped by the subsystem or pathway that their identifiers have in BiGG, VMH, KEGG or MetaCyc, so a group may be only a fragment of its pathway.

Subsystems (reactions, genes):
- Exchange and demand reactions: 158, 0
- Transport, Inner Membrane: 118, 79
- Cofactor and Prosthetic Group Biosynthesis: 118, 125
- Cell Envelope Biosynthesis: 104, 53
- Alternate Carbon Metabolism: 102, 124
- Transport: 96, 132
- Nucleotide Salvage Pathway: 91, 72
- Glycerophospholipid metabolism: 72, 18
- Membrane Lipid Metabolism: 51, 23
- Transport, Outer Membrane Porin: 40, 1
- Transport, extracellular: 40, 30
- Arginine and proline metabolism: 30, 32
- Inorganic Ion Transport and Metabolism: 29, 18
- Reactions with no subsystem: 28, 17
- Murein Recycling: 27, 21
- Purine and Pyrimidine Biosynthesis: 23, 28
- Glycolysis / Gluconeogenesis: 22, 34
- Valine, leucine, and isoleucine metabolism: 19, 21
- Methionine Metabolism: 19, 13
- Tyrosine, Tryptophan, and Phenylalanine Metabolism: 19, 23
- Oxidative Phosphorylation: 18, 35
- Histidine metabolism: 16, 21
- Folate Metabolism: 15, 15
- Threonine and Lysine Metabolism: 14, 26
- Pentose phosphate pathway: 11, 16
- Citric Acid Cycle: 10, 16
- Cysteine Metabolism: 10, 20
- Carbohydrates and related molecules: 10, 5
- Glycine and Serine Metabolism: 10, 19
- Transport, Outer Membrane: 9, 1
- Pyruvate metabolism: 9, 13
- PHAs Metabolism: 8, 1
- Aromatic Compounds Degradation, B Ketoadipate pathway: 8, 6
- Lysine metabolism: 8, 6
- Amino acids and related molecules: 8, 7
- Mannan Metabolism: 7, 1
- Murein Biosynthesis: 7, 3
- 4 hydroxyphenylacetate catabolism: 6, 7
- Lipids: 6, 6
- Vitamins and Cofactor Biosynthesis: 6, 4
- Alanine and Aspartate Metabolism: 6, 11
- Nitrogen metabolism: 6, 7
- Anaplerotic Reactions: 6, 6
- TCA cycle: 5, 12
- Redox Metabolism: 5, 6
- Sulfur metabolism: 5, 4
- Starch and sucrose metabolism: 5, 5
- Aromatic Compound degradation: 5, 3
- Pentose and glucuronate interconversions: 4, 2
- Methylglyoxal Metabolism: 4, 10
- Glycine, serine and threonine metabolism: 4, 3
- Pyrimidine metabolism: 4, 2
- Valine, leucine and isoleucine degradation: 4, 2
- Xylan Metabolism: 4, 2
- Glutamate metabolism: 4, 8
- Glycine, serine, alanine, and threonine metabolism: 4, 5
- Glycolysis: 3, 2
- Aromatic Acid Breakdown: 3, 5
- Fatty Acid Degradation: 3, 6
- Riboflavin metabolism: 3, 3
- Propanoate metabolism: 3, 8
- Nucleotide Metabolism: 3, 3
- Amino Acid Metabolism: 3, 5
- Glycerolipid metabolism: 3, 6
- Purine metabolism: 3, 3
- Membrane bioenergetics: 3, 2
- Fatty acid activation: 3, 4
- Fatty Acid Metabolism: 3, 3
- Fructose and mannose metabolism: 3, 4
- Phosphate and sulfur: 3, 1
- Galactose metabolism: 3, 2
- Putative Transporters: 3, 2
- Glyoxylate Metabolism: 3, 2
- Central Metabolism: 3, 7
- Fatty acid synthesis: 3, 2
- Nucleotides: 2, 3
- Purine synthesis: 2, 1
- Thiamine metabolism: 2, 1
- ATP-driven transport: 2, 6
- Alternate Carbon and Nitrogen source, Amines and Polyamines Metabolism: 2, 3
- Butanoate metabolism: 2, 3
- Respiratory chain: 2, 3
- Glucan Metabolism: 2, 2
- Glyoxylate and dicarboxylate metabolism: 2, 7
- Tyrosine metabolism: 2, 3
- Channel-type facilitator: 2, 6
- Mannitol Metabolism: 2, 1
- Sugar Metabolism: 2, 2
- NAD Metabolism: 2, 2
- Biomass and maintenance functions: 2, 3
- Gluconeogenesis: 2, 4
- Respiration: 2, 2
- Cofactor Metabolism: 2, 2
- Benzoate degradation: 1, 1
- Urea cycle and metabolism of amino groups: 1, 1
- Aminosugars metabolism: 1, 1
- IMP Biosynthesis: 1, 3
- Ubiquinone Biosynthesis: 1, 1
- Starch metabolism: 1, 1
- Other Amino Acid Metabolism: 1, 1
- Folate biosynthesis: 1, 0
- UTP/CTP de novo Synthesis: 1, 1
- Phenylacetyl-CoA pathway: 1, 3
- One carbon pool by folate: 1, 2
- Glycogen Metabolism: 1, 1
- Glutathione metabolism: 1, 1
- Terpenoid backbone biosynthesis: 1, 1
- Fatty acid elongation: 1, 2
- Laminarine Metabolism: 1, 2
- Polyprenyl Metabolism: 1, 1
- Photosynthesis: 1, 1
- Inositol phosphate metabolism: 1, 2
- 1 2 Propanediol Catabolism: 1, 1
- Inositol Metabolism: 1, 1
- Nicotinate and nicotinamide metabolism: 1, 1
- Other: 1, 0
- Phenylalanine metabolism: 1, 5
- CoA Biosynthesis: 1, 1
- Vitamin B6 metabolism: 1, 2
- Pyridoxine Metabolism: 1, 1
- Raffinose Metabolism: 1, 2
- Alternate Carbon source: 1, 1
- Secondary transporters: 1, 0
- Oxidoreduction of electron transfer metabolites: 1, 1
- Lipopolysaccharide biosynthesis: 1, 1
- Cofactor and Prosthetic Group Metabolism: 1, 6
- Tryptophan metabolism: 1, 4

Biomass reaction Biomass reaction: 0.000215957 10-Formyltetrahydrofolate + 0.497466 L-Alanine + 0.000215957 S-Adenosyl-L-methionine + 0.286451 L-Arginine + 0.233442 L-Asparagine + 0.233442 L-Aspartate + 52.4155 ATP + 0.00504062 Calcium + 0.00504062 Chloride + 0.000557809 Coenzyme A + 9.68419e-05 Co2+ + 0.129292 CTP + 0.000686609 Cu2+ + 0.0886878 L-Cysteine + 0.0253397 DATP + 0.0261638 DCTP + 0.0261638 DGTP + 0.0253397 DTTP + 0.000215957 Flavin adenine dinucleotide oxidized + 0.00650293 Fe2+ + 0.00756142 Fe3+ + 0.254849 L-Glutamine + 0.254849 L-Glutamate + 0.59329 Glycine + 0.208303 GTP + 47.0666 H2O + 0.0917461 L-Histidine + 0.281354 L-Isoleucine + 0.189029 Potassium + 0.436303 L-Leucine + 0.332324 L-Lysine + 0.148832 L-Methionine + 0.00840103 Magnesium + 0.000215957 5,10-Methylenetetrahydrofolate + 0.000669178 Mn2+ + 9.68419e-05 Menaquinol 8 + 0.00177318 Nicotinamide adenine dinucleotide + 0.000432883 Nicotinamide adenine dinucleotide phosphate + 0.179414 L-Phenylalanine + 0.214074 L-Proline + 0.000215957 Pyridoxal 5'-phosphate + 0.000215957 Riboflavin + 0.208977 L-Serine + 0.004201 Sulfate + 0.000215957 5,6,7,8-Tetrahydrofolate + 0.000215957 Thiamine diphosphate + 0.245675 L-Threonine + 0.0550478 L-Tryptophan + 0.133541 L-Tyrosine + 0.0968419 Undecaprenyl-diphospho-N-acetylmuramoyl-(N-acetylglucosamine)-L-ala-D-glu-meso-2,6-diaminopimeloyl-D-ala-D-ala + 0.139553 UTP + 0.409798 L-Valine + 0.000330231 Zinc => 52.2462 ADP + 52.2462 H+ + 52.242 Phosphate + 0.749462 Diphosphate